Proline degradation in Photorhabdus laumondii sub laumondii TTO1

Genome GCF_000196155.1 (Gammaproteobacteria); 2 of 2 orthologous groups present.

- AdhE, Succinate-semialdehyde dehydrogenase (COG1012; EC 1.2.1.16): PLU_RS00710 (WP_011144547.1, 489 aa), PLU_RS04910 (WP_011145347.1, 490 aa), PLU_RS04930 (WP_011145351.1, 488 aa), PLU_RS09025 (WP_011146083.1, 503 aa), PLU_RS10385 (WP_011146334.1, 480 aa), PLU_RS11215 (WP_011146496.1, 527 aa), PLU_RS11680 (WP_011146585.1, 476 aa), PLU_RS12380 (WP_011146719.1, 877 aa), PLU_RS15475 (WP_011147324.1, 491 aa), PLU_RS16445 (WP_011147499.1, 463 aa), PLU_RS18570 (WP_011147880.1, 494 aa), PLU_RS19475 (WP_011148062.1, 968 aa), PLU_RS21185 (WP_011148380.1, 497 aa)
- PutA, Proline dehydrogenase (COG0506; EC 1.5.5.2): PLU_RS00895 (WP_011144587.1, 394 aa), PLU_RS09765 (WP_011146219.1, 1326 aa)
